NAD(+) biosynthesis in Geospiza fortis

Class: Cofactor biosynthesis. Proteins placed by automatic annotation (unreviewed entries).

Sub-pathway: nicotinamide D-ribonucleotide from 5-phospho-alpha-D-ribose 1-diphosphate and nicotinamide
Step 1 of 1: nicotinamide phosphoribosyltransferase (EC 2.4.2.12). Genes: NAMPT (A0A8N5ES15)
  beta-nicotinamide D-ribonucleotide + diphosphate = 5-phospho-alpha-D-ribose 1-diphosphate + nicotinamide + H(+) [RHEA:16149]

Sub-pathway: nicotinate D-ribonucleotide from nicotinate
Step 1 of 1: nicotinate phosphoribosyltransferase (EC 6.3.4.21). Genes: NAPRT (A0A6I9HSA4)
  5-phospho-alpha-D-ribose 1-diphosphate + nicotinate + ATP + H2O = nicotinate beta-D-ribonucleotide + ADP + phosphate + diphosphate [RHEA:36163]

Sub-pathway: deamido-NAD(+) from nicotinate D-ribonucleotide
Step 1 of 1: nicotinate-nucleotide adenylyltransferase (EC 2.7.7.18); nicotinamide-nucleotide adenylyltransferase (EC 2.7.7.1). Genes: NMNAT3 (A0A6I9HNN5), NMNAT1 (A0A6I9HR44), NMNAT2 (A0A6I9ZAS6)
  nicotinate beta-D-ribonucleotide + ATP + H(+) = deamido-NAD(+) + diphosphate [RHEA:22860]
  beta-nicotinamide D-ribonucleotide + ATP + H(+) = diphosphate + NAD(+) [RHEA:21360]

Sub-pathway: NAD(+) from deamido-NAD(+) (L-Gln route)
Step 1 of 1: NAD(+) synthase (glutamine-hydrolyzing) (EC 6.3.5.1). Genes: NADSYN1 (A0A6I9HNY7)
  deamido-NAD(+) + L-glutamine + ATP + H2O = L-glutamate + AMP + diphosphate + NAD(+) + H(+) [RHEA:24384]

Sub-pathway: quinolinate from L-kynurenine
Step 1 of 3: kynurenine 3-monooxygenase (EC 1.14.13.9). Genes: KMO (A0A6I9HTJ2)
  L-kynurenine + NADPH + O2 + H(+) = 3-hydroxy-L-kynurenine + NADP(+) + H2O [RHEA:20545]
Step 2 of 3: kynureninase (EC 3.7.1.3). Genes: KYNU (A0A6I9HBV0)
  3-hydroxy-L-kynurenine + H2O = 3-hydroxyanthranilate + L-alanine + H(+) [RHEA:25143]
  L-kynurenine + H2O = anthranilate + L-alanine + H(+) [RHEA:16813]
Step 3 of 3: 3-hydroxyanthranilate 3,4-dioxygenase (EC 1.13.11.6). Genes: HAAO (A0A6I9HCR7)
  3-hydroxyanthranilate + O2 = (2Z,4Z)-2-amino-3-carboxymuconate 6-semialdehyde [RHEA:17953]
